Organism: Pyrrhoderma noxium. Proteins placed by automatic annotation (unreviewed entries).

Member: galactokinase (EC 2.7.1.6). Genes: PNOK_0792400 (A0A286U9V9)
  alpha-D-galactose + ATP = alpha-D-galactose 1-phosphate + ADP + H(+) [RHEA:13553]
Member: UDP-glucose--hexose-1-phosphate uridylyltransferase (EC 2.7.7.12). Genes: PNOK_0463600 (A0A286UJE1)
  alpha-D-galactose 1-phosphate + UDP-alpha-D-glucose = alpha-D-glucose 1-phosphate + UDP-alpha-D-galactose [RHEA:13989]

Pathway: galactose metabolism (carbohydrate metabolism) in Pyrrhoderma noxium.
